# ATP-dependent chromatin remodeling - Oppia nitens
KEGG pathway ont03082
Organism: Oppia nitens (Eukaryotes > Animals > other Arthropods > Chelicerates)
Projected from a reference pathway through KEGG orthologs, so not all of it need apply to this organism.
Only part of this genome's gene assignments is listed here.
Class: Genetic Information Processing > Chromosome

Genes:
* HDAC1 (128952519): histone deacetylase 1/2 [K06067; EC 3.5.1.98]
* Nipped-A (128957109): transformation/transcription domain-associated protein [K08874]
* Caf1-55 (128954833): histone-binding protein RBBP4 [K10752]
* Tip60 (128951739): histone acetyltransferase HTATIP [K11304; EC 2.3.1.48]
